Flavobacterium_frigidarium_S12_bc09_testmultiplegenomes (TheMEMOLab/SalmonMicrobialGenomeAtlas_SMGA): Nucleotide salvage pathway
Organism: Flavobacterium frigidarium
4 reactions and 4 genes.

- Adenine + 5-Phospho-alpha-D-ribose 1-diphosphate → AMP + Diphosphate in the cytosol. Adenine Phosphoribosyltransferase (EC 2.4.2.7, 2.4.2.8), encoded by Flavobacterium_frigidarium_S12_bc09__testmultiplegenomes.RAST.CDS.1278.
- Guanine + 5-Phospho-alpha-D-ribose 1-diphosphate → GMP + Diphosphate in the cytosol. Guanine Phosphoribosyltransferase (EC 2.4.2.22, 2.4.2.7, 2.4.2.8), encoded by Flavobacterium_frigidarium_S12_bc09__testmultiplegenomes.RAST.CDS.2731.
- Hypoxanthine + 5-Phospho-alpha-D-ribose 1-diphosphate → IMP + Diphosphate in the cytosol. Hypoxanthine Phosphoribosyltransferase (Hypoxanthine) (EC 2.4.2.8), encoded by Flavobacterium_frigidarium_S12_bc09__testmultiplegenomes.RAST.CDS.2731.
- 5-Phospho-alpha-D-ribose 1-diphosphate + uracil → Diphosphate + UMP in the cytosol. uracil phosphoribosyltransferase (EC 2.4.2.9), encoded by Flavobacterium_frigidarium_S12_bc09__testmultiplegenomes.RAST.CDS.1427 and Flavobacterium_frigidarium_S12_bc09__testmultiplegenomes.RAST.CDS.3284.